Glyoxylate cycle in Aspergillus turcosus

Class: Carbohydrate metabolism. Proteins placed by automatic annotation (unreviewed entries).

Sub-pathway: (S)-malate from isocitrate
Step 2 of 2: malate synthase (EC 2.3.3.9). Genes: CFD26_109007 (A0A229XF57)
  glyoxylate + acetyl-CoA + H2O = (S)-malate + CoA + H(+) [RHEA:18181]
